MapMan bin: Protein modification > phosphorylation > CMGC protein kinase superfamily > protein kinase (GSK)
Species: Marchantia polymorpha
Database: MapMan bin assignment (MapMan store resource 538)
Identifier: 18.4.3.4
Parent bin: Protein modification > phosphorylation > CMGC protein kinase superfamily

Genes assigned to this bin (1):
- mapoly0062s0108
